Selenocysteinyl-tRNA(Sec) biosynthesis in Peptostreptococcus porci

Class: Aminoacyl-tRNA biosynthesis. Proteins placed by automatic annotation (unreviewed entries).

Sub-pathway: L-seryl-tRNA(Sec) from L-serine and tRNA(Sec)
Step 1 of 1: serine--tRNA ligase (EC 6.1.1.11). Genes: serS (FYJ71_08320, A0A6N7X1E8)
  tRNA(Ser) + L-serine + ATP = L-seryl-tRNA(Ser) + AMP + diphosphate + H(+) [RHEA:12292]
  tRNA(Sec) + L-serine + ATP = L-seryl-tRNA(Sec) + AMP + diphosphate + H(+) [RHEA:42580]

Sub-pathway: selenocysteinyl-tRNA(Sec) from L-seryl-tRNA(Sec) (bacterial route)
Step 1 of 1: L-seryl-tRNA(Sec) selenium transferase (EC 2.9.1.1). Genes: selA (FYJ71_09480, A0A6N7X1Z0)
  L-seryl-tRNA(Sec) + selenophosphate + H(+) = L-selenocysteinyl-tRNA(Sec) + phosphate [RHEA:22728]
